Glycerophospholipid metabolism in Steroidobacter denitrificans DSM 18526
Subsystem of EMBL GEMs Steroidobacter denitrificans DSM 18526, a genome-scale metabolic model of Steroidobacter denitrificans DSM 18526. It holds 121 reactions and 19 genes.
The model file names no subsystems; reactions are grouped by the subsystem or pathway that their identifiers have in BiGG, VMH, KEGG or MetaCyc, so a group may be only a fragment of its pathway.

1. Acyl-(acyl carrier protein):phosphate acyltransferase (C12:0) (ACPPAT120)
   Dodecanoyl-ACP (n-C12:0ACP) + H+ + Phosphate -> Acyl carrier protein + Dodecanoly-phosphate (n-C12:0)  (cytosol)
   Genes: WP_066920599.1 or (WP_066920125.1 and WP_066920599.1)

2. Acyl-phosphate:glycerol-3-phosphate acyltransferase (C12:0) (APG3PAT120)
   Dodecanoly-phosphate (n-C12:0) + Glycerol 3-phosphate -> 1-dodecanoyl-sn-glycerol 3-phosphate + H+ + Phosphate  (cytosol)
   Genes: WP_066918669.1

3. 1-tetradecanoyl-sn-glycerol 3-phosphate O-acyltransferase (n-C12:0) (AGPAT120), EC 2.3.1.51
   1-dodecanoyl-sn-glycerol 3-phosphate + Dodecanoyl-ACP (n-C12:0ACP) -> Acyl carrier protein + 1,2-didodecanoyl-sn-glycerol 3-phosphate  (cytosol)

4. CDP-diacylglycerol synthetase (n-C12:0) (DASYN120), EC 2.7.7.41
   CTP + H+ + 1,2-didodecanoyl-sn-glycerol 3-phosphate -> CDP-1,2-didodecanoylglycerol + Diphosphate  (cytosol)
   Genes: WP_066920735.1

5. Phosphatidylglycerol synthase (n-C12:0) (PGSA120), EC 2.7.8.5
   CDP-1,2-didodecanoylglycerol + Glycerol 3-phosphate -> CMP + H+ + Phosphatidylglycerophosphate (didodecanoyl, n-C12:0)  (cytosol)
   Genes: WP_066920209.1 or WP_083536432.1

6. Phosphatidylglycerol phosphate phosphatase (n-C14:0) (PGPP120), EC 3.1.3.27
   H2O + Phosphatidylglycerophosphate (didodecanoyl, n-C12:0) -> Phosphatidylglycerol (didodecanoyl, n-C12:0) + Phosphate  (cytosol)
   Genes: WP_066921008.1

7. Phosphatidylserine syntase (n-C12:0) (PSSA120), EC 2.7.8.8
   CDP-1,2-didodecanoylglycerol + L-Serine -> CMP + H+ + Phosphatidylserine (didodecanoyl, n-C12:0)  (cytosol)
   Genes: WP_066918972.1

8. Phosphatidylserine decarboxylase (n-C12:0) (PSD120), EC 4.1.1.65
   H+ + Phosphatidylserine (didodecanoyl, n-C12:0) -> CO2 + Phosphatidylethanolamine (didodecanoyl, n-C12:0)  (cytosol)
   Genes: WP_066920986.1

9. Acylphosphatase (C12:0) (APH120)
   Dodecanoly-phosphate (n-C12:0) + H2O -> Dodecanoate (n-C12:0) + 2 H+ + Phosphate  (cytosol)
   Genes: WP_066918969.1

10. Acyl-(acyl carrier protein):phosphate acyltransferase (C14:0) (ACPPAT140)
   H+ + Myristoyl-ACP (n-C14:0ACP) + Phosphate -> Acyl carrier protein + Tetradecanoyl-phosphate (n-C14:0)  (cytosol)
   Genes: WP_066920599.1 or (WP_066920125.1 and WP_066920599.1)

11. Acyl-phosphate:glycerol-3-phosphate acyltransferase (C14:0) (APG3PAT140)
   Glycerol 3-phosphate + Tetradecanoyl-phosphate (n-C14:0) -> 1-tetradecanoyl-sn-glycerol 3-phosphate + H+ + Phosphate  (cytosol)
   Genes: WP_066918669.1

12. 1-tetradecanoyl-sn-glycerol 3-phosphate O-acyltransferase (n-C14:0) (AGPAT140), EC 2.3.1.51
   1-tetradecanoyl-sn-glycerol 3-phosphate + Myristoyl-ACP (n-C14:0ACP) -> Acyl carrier protein + 1,2-ditetradecanoyl-sn-glycerol 3-phosphate  (cytosol)

13. CDP-diacylglycerol synthetase (n-C14:0) (DASYN140), EC 2.7.7.41
   CTP + H+ + 1,2-ditetradecanoyl-sn-glycerol 3-phosphate -> CDP-1,2-ditetradecanoylglycerol + Diphosphate  (cytosol)
   Genes: WP_066920735.1

14. Phosphatidylglycerol synthase (n-C14:0) (PGSA140)
   CDP-1,2-ditetradecanoylglycerol + Glycerol 3-phosphate -> CMP + H+ + Phosphatidylglycerophosphate (ditetradecanoyl, n-C14:0)  (cytosol)
   Genes: WP_066920209.1 or WP_083536432.1

15. Phosphatidylglycerol phosphate phosphatase (n-C14:0) (PGPP140)
   H2O + Phosphatidylglycerophosphate (ditetradecanoyl, n-C14:0) -> Phosphatidylglycerol (ditetradecanoyl, n-C14:0) + Phosphate  (cytosol)
   Genes: WP_066921008.1

16. Phosphatidylserine syntase (n-C14:0) (PSSA140)
   CDP-1,2-ditetradecanoylglycerol + L-Serine -> CMP + H+ + Phosphatidylserine (ditetradecanoyl, n-C14:0)  (cytosol)

17. Phosphatidylserine decarboxylase (n-C14:0) (PSD140)
   H+ + Phosphatidylserine (ditetradecanoyl, n-C14:0) -> CO2 + Phosphatidylethanolamine (ditetradecanoyl, n-C14:0)  (cytosol)
   Genes: WP_066920986.1

18. Acylphosphatase (C14:0) (APH140)
   H2O + Tetradecanoyl-phosphate (n-C14:0) -> 2 H+ + Phosphate + Tetradecanoate (n-C14:0)  (cytosol)
   Genes: WP_066918969.1

19. Acyl-(acyl carrier protein):phosphate acyltransferase (C14:1) (ACPPAT141)
   H+ + Phosphate + Cis-tetradec-7-enoyl-[acyl-carrier protein] (n-C14:1) -> Acyl carrier protein + Tetradecanoyl-phosphate (n-C14:1)  (cytosol)
   Genes: WP_066920599.1 or (WP_066920125.1 and WP_066920599.1)

20. Acyl-phosphate:glycerol-3-phosphate acyltransferase (C14:1) (APG3PAT141)
   Glycerol 3-phosphate + Tetradecanoyl-phosphate (n-C14:1) -> 1-tetradec-7-enoyl-sn-glycerol 3-phosphate + H+ + Phosphate  (cytosol)
   Genes: WP_066918669.1

21. 1-tetradec-7-enoyl-sn-glycerol 3-phosphate O-acyltransferase (n-C14:1) (AGPAT141), EC 2.3.1.51
   1-tetradec-7-enoyl-sn-glycerol 3-phosphate + Cis-tetradec-7-enoyl-[acyl-carrier protein] (n-C14:1) -> Acyl carrier protein + 1,2-ditetradec-7-enoyl-sn-glycerol 3-phosphate  (cytosol)

22. CDP-diacylglycerol synthetase (n-C14:1) (DASYN141), EC 2.7.7.41
   CTP + H+ + 1,2-ditetradec-7-enoyl-sn-glycerol 3-phosphate -> CDP-1,2-ditetradec-7-enoylglycerol + Diphosphate  (cytosol)
   Genes: WP_066920735.1

23. Phosphatidylglycerol synthase (n-C14:1) (PGSA141)
   CDP-1,2-ditetradec-7-enoylglycerol + Glycerol 3-phosphate -> CMP + H+ + Phosphatidylglycerophosphate (ditetradec-7-enoyl, n-C14:1)  (cytosol)
   Genes: WP_066920209.1 or WP_083536432.1

24. Phosphatidylglycerol phosphate phosphatase (n-C14:1) (PGPP141)
   H2O + Phosphatidylglycerophosphate (ditetradec-7-enoyl, n-C14:1) -> Phosphatidylglycerol (ditetradec-7-enoyl, n-C14:1) + Phosphate  (cytosol)
   Genes: WP_066921008.1

25. Phosphatidylserine syntase (n-C14:1) (PSSA141)
   CDP-1,2-ditetradec-7-enoylglycerol + L-Serine -> CMP + H+ + Phosphatidylserine (ditetradec-7-enoyl, n-C14:1)  (cytosol)

26. Phosphatidylserine decarboxylase (n-C14:1) (PSD141)
   H+ + Phosphatidylserine (ditetradec-7-enoyl, n-C14:1) -> CO2 + Phosphatidylethanolamine (ditetradec-7-enoyl, n-C14:1)  (cytosol)
   Genes: WP_066920986.1

27. Acylphosphatase (C14:1) (APH141)
   H2O + Tetradecanoyl-phosphate (n-C14:1) -> 2 H+ + Phosphate + Tetradecenoate (n-C14:1)  (cytosol)
   Genes: WP_066918969.1

28. Acyl-(acyl carrier protein):phosphate acyltransferase (C16:0) (ACPPAT160)
   H+ + Palmitoyl-ACP (n-C16:0ACP) + Phosphate -> Acyl carrier protein + Hexadecanoyl-phosphate (n-C16:0)  (cytosol)
   Genes: WP_066920599.1 or (WP_066920125.1 and WP_066920599.1)

29. Acyl-phosphate:glycerol-3-phosphate acyltransferase (C16:0) (APG3PAT160)
   Glycerol 3-phosphate + Hexadecanoyl-phosphate (n-C16:0) -> 1-hexadecanoyl-sn-glycerol 3-phosphate + H+ + Phosphate  (cytosol)
   Genes: WP_066918669.1

30. 1-hexadecanoyl-sn-glycerol 3-phosphate O-acyltransferase (n-C16:0) (AGPAT160), EC 2.3.1.51
   1-hexadecanoyl-sn-glycerol 3-phosphate + Palmitoyl-ACP (n-C16:0ACP) -> Acyl carrier protein + 1,2-dihexadecanoyl-sn-glycerol 3-phosphate  (cytosol)
   Genes: WP_083537085.1

31. CDP-diacylglycerol synthetase (n-C16:0) (DASYN160), EC 2.7.7.41
   CTP + H+ + 1,2-dihexadecanoyl-sn-glycerol 3-phosphate -> CDP-1,2-dihexadecanoylglycerol + Diphosphate  (cytosol)
   Genes: WP_066920735.1

32. Phosphatidylglycerol synthase (n-C16:0) (PGSA160), EC 2.7.8.5
   CDP-1,2-dihexadecanoylglycerol + Glycerol 3-phosphate -> CMP + H+ + Phosphatidylglycerophosphate (dihexadecanoyl, n-C16:0)  (cytosol)
   Genes: WP_066920209.1 or WP_083536432.1

33. Phosphatidylglycerol phosphate phosphatase (n-C16:0) (PGPP160), EC 3.1.3.27
   H2O + Phosphatidylglycerophosphate (dihexadecanoyl, n-C16:0) -> Phosphatidylglycerol (dihexadecanoyl, n-C16:0) + Phosphate  (cytosol)
   Genes: WP_066921008.1

34. Phosphatidylserine syntase (n-C16:0) (PSSA160), EC 2.7.8.8
   CDP-1,2-dihexadecanoylglycerol + L-Serine -> CMP + H+ + Phosphatidylserine (dihexadecanoyl, n-C16:0)  (cytosol)
   Genes: WP_066918972.1

35. Phosphatidylserine decarboxylase (n-C16:0) (PSD160), EC 4.1.1.65
   H+ + Phosphatidylserine (dihexadecanoyl, n-C16:0) -> CO2 + Phosphatidylethanolamine (dihexadecanoyl, n-C16:0)  (cytosol)
   Genes: WP_066920986.1

36. Acylphosphatase (C16:0) (APH160)
   H2O + Hexadecanoyl-phosphate (n-C16:0) -> 2 H+ + Hexadecanoate (n-C16:0) + Phosphate  (cytosol)
   Genes: WP_066918969.1

37. Acyl-(acyl carrier protein):phosphate acyltransferase (C16:1) (ACPPAT161)
   H+ + Cis-hexadec-9-enoyl-[acyl-carrier protein] (n-C16:1) + Phosphate -> Acyl carrier protein + Hexadecanoyl-phosphate (n-C16:1)  (cytosol)
   Genes: WP_066920599.1 or (WP_066920125.1 and WP_066920599.1)

38. Acyl-phosphate:glycerol-3-phosphate acyltransferase (C16:1) (APG3PAT161)
   Glycerol 3-phosphate + Hexadecanoyl-phosphate (n-C16:1) -> 1-hexadec-9-enoyl-sn-glycerol 3-phosphate + H+ + Phosphate  (cytosol)
   Genes: WP_066918669.1

39. 1-hexadec-7-enoyl-sn-glycerol 3-phosphate O-acyltransferase (n-C16:1) (AGPAT161), EC 2.3.1.51
   1-hexadec-9-enoyl-sn-glycerol 3-phosphate + Cis-hexadec-9-enoyl-[acyl-carrier protein] (n-C16:1) -> Acyl carrier protein + 1,2-dihexadec-9-enoyl-sn-glycerol 3-phosphate  (cytosol)

40. CDP-diacylglycerol synthetase (n-C16:1) (DASYN161), EC 2.7.7.41
   CTP + H+ + 1,2-dihexadec-9-enoyl-sn-glycerol 3-phosphate -> CDP-1,2-dihexadec-9-enoylglycerol + Diphosphate  (cytosol)
   Genes: WP_066920735.1

41. Phosphatidylglycerol synthase (n-C16:1) (PGSA161), EC 2.7.8.5
   CDP-1,2-dihexadec-9-enoylglycerol + Glycerol 3-phosphate -> CMP + H+ + Phosphatidylglycerophosphate (dihexadec-9-enoyl, n-C16:1)  (cytosol)
   Genes: WP_066920209.1 or WP_083536432.1

42. Phosphatidylglycerol phosphate phosphatase (n-C16:1) (PGPP161), EC 3.1.3.27
   H2O + Phosphatidylglycerophosphate (dihexadec-9-enoyl, n-C16:1) -> Phosphatidylglycerol (dihexadec-9-enoyl, n-C16:1) + Phosphate  (cytosol)
   Genes: WP_066921008.1

43. Phosphatidylserine syntase (n-C16:1) (PSSA161), EC 2.7.8.8
   CDP-1,2-dihexadec-9-enoylglycerol + L-Serine -> CMP + H+ + Phosphatidylserine (dihexadec-9-enoyl, n-C16:1)  (cytosol)
   Genes: WP_066918972.1

44. Phosphatidylserine decarboxylase (n-C16:1) (PSD161), EC 4.1.1.65
   H+ + Phosphatidylserine (dihexadec-9-enoyl, n-C16:1) -> CO2 + Phosphatidylethanolamine (dihexadec-9enoyl, n-C16:1)  (cytosol)
   Genes: WP_066920986.1

45. Acylphosphatase (C16:1) (APH161)
   H2O + Hexadecanoyl-phosphate (n-C16:1) -> 2 H+ + Hexadecenoate (n-C16:1) + Phosphate  (cytosol)
   Genes: WP_066918969.1

46. Acyl-(acyl carrier protein):phosphate acyltransferase (C18:0) (ACPPAT180)
   H+ + Octadecanoyl-ACP (n-C18:0ACP) + Phosphate -> Acyl carrier protein + Octadecanoyl-phosphate (n-C18:0)  (cytosol)
   Genes: WP_066920599.1 or (WP_066920125.1 and WP_066920599.1)

47. Acyl-phosphate:glycerol-3-phosphate acyltransferase (C18:0) (APG3PAT180)
   Glycerol 3-phosphate + Octadecanoyl-phosphate (n-C18:0) -> 1-octadecanoyl-sn-glycerol 3-phosphate + H+ + Phosphate  (cytosol)
   Genes: WP_066918669.1

48. 1-octadecanoyl-sn-glycerol 3-phosphate O-acyltransferase (n-C18:0) (AGPAT180), EC 2.3.1.51
   1-octadecanoyl-sn-glycerol 3-phosphate + Octadecanoyl-ACP (n-C18:0ACP) -> Acyl carrier protein + 1,2-dioctadecanoyl-sn-glycerol 3-phosphate  (cytosol)

49. CDP-diacylglycerol synthetase (n-C18:0) (DASYN180), EC 2.7.7.41
   CTP + H+ + 1,2-dioctadecanoyl-sn-glycerol 3-phosphate -> CDP-1,2-dioctadecanoylglycerol + Diphosphate  (cytosol)
   Genes: WP_066920735.1

50. Phosphatidylglycerol synthase (n-C18:0) (PGSA180), EC 2.7.8.5
   CDP-1,2-dioctadecanoylglycerol + Glycerol 3-phosphate -> CMP + H+ + Phosphatidylglycerophosphate (dioctadecanoyl, n-C18:0)  (cytosol)
   Genes: WP_066920209.1 or WP_083536432.1

51. Phosphatidylglycerol phosphate phosphatase (n-C18:0) (PGPP180), EC 3.1.3.27
   H2O + Phosphatidylglycerophosphate (dioctadecanoyl, n-C18:0) -> Phosphatidylglycerol (dioctadecanoyl, n-C18:0) + Phosphate  (cytosol)
   Genes: WP_066921008.1

52. Phosphatidylserine syntase (n-C18:0) (PSSA180), EC 2.7.8.8
   CDP-1,2-dioctadecanoylglycerol + L-Serine -> CMP + H+ + Phosphatidylserine (dioctadecanoyl, n-C18:0)  (cytosol)
   Genes: WP_066918972.1

53. Phosphatidylserine decarboxylase (n-C18:0) (PSD180), EC 4.1.1.65
   H+ + Phosphatidylserine (dioctadecanoyl, n-C18:0) -> CO2 + Phosphatidylethanolamine (dioctadecanoyl, n-C18:0)  (cytosol)
   Genes: WP_066920986.1

54. Acylphosphatase (C18:0) (APH180)
   H2O + Octadecanoyl-phosphate (n-C18:0) -> 2 H+ + Octadecanoate (n-C18:0) + Phosphate  (cytosol)
   Genes: WP_066918969.1

55. Acyl-(acyl carrier protein):phosphate acyltransferase (C18:1) (ACPPAT181)
   H+ + Cis-octadec-11-enoyl-[acyl-carrier protein] (n-C18:1) + Phosphate -> Acyl carrier protein + Octadecanoyl-phosphate (n-C18:1)  (cytosol)
   Genes: WP_066920599.1 or (WP_066920125.1 and WP_066920599.1)

56. Acyl-phosphate:glycerol-3-phosphate acyltransferase (C18:1) (APG3PAT181)
   Glycerol 3-phosphate + Octadecanoyl-phosphate (n-C18:1) -> 1-octadec-11-enoyl-sn-glycerol 3-phosphate + H+ + Phosphate  (cytosol)
   Genes: WP_066918669.1

57. 1-octadec-7-enoyl-sn-glycerol 3-phosphate O-acyltransferase (n-C18:1) (AGPAT181), EC 2.3.1.51
   1-octadec-11-enoyl-sn-glycerol 3-phosphate + Cis-octadec-11-enoyl-[acyl-carrier protein] (n-C18:1) -> Acyl carrier protein + 1,2-dioctadec-11-enoyl-sn-glycerol 3-phosphate  (cytosol)

58. CDP-diacylglycerol synthetase (n-C18:1) (DASYN181), EC 2.7.7.41
   CTP + H+ + 1,2-dioctadec-11-enoyl-sn-glycerol 3-phosphate -> CDP-1,2-dioctadec-11-enoylglycerol + Diphosphate  (cytosol)
   Genes: WP_066920735.1

59. Phosphatidylglycerol synthase (n-C18:1) (PGSA181), EC 2.7.8.5
   CDP-1,2-dioctadec-11-enoylglycerol + Glycerol 3-phosphate -> CMP + H+ + Phosphatidylglycerophosphate (dioctadec-11-enoyl, n-C18:1)  (cytosol)
   Genes: WP_066920209.1 or WP_083536432.1

60. Phosphatidylglycerol phosphate phosphatase (n-C18:1) (PGPP181), EC 3.1.3.27
   H2O + Phosphatidylglycerophosphate (dioctadec-11-enoyl, n-C18:1) -> Phosphatidylglycerol (dioctadec-11-enoyl, n-C18:1) + Phosphate  (cytosol)
   Genes: WP_066921008.1

61. Phosphatidylserine syntase (n-C18:1) (PSSA181), EC 2.7.8.8
   CDP-1,2-dioctadec-11-enoylglycerol + L-Serine -> CMP + H+ + Phosphatidylserine (dioctadec-11-enoyl, n-C18:1)  (cytosol)
   Genes: WP_066918972.1

62. Phosphatidylserine decarboxylase (n-C18:1) (PSD181), EC 4.1.1.65
   H+ + Phosphatidylserine (dioctadec-11-enoyl, n-C18:1) -> CO2 + Phosphatidylethanolamine (dioctadec-11-enoyl, n-C18:1)  (cytosol)
   Genes: WP_066920986.1

63. Acylphosphatase (C18:1) (APH181)
   H2O + Octadecanoyl-phosphate (n-C18:1) -> 2 H+ + Octadecenoate (n-C18:1) + Phosphate  (cytosol)
   Genes: WP_066918969.1

64. Diacylglycerol kinase (n-C16:1) (DAGK161)
   1,2-Diacyl-sn-glycerol (dihexadec-9-enoyl, n-C16:1) + ATP -> ADP + H+ + 1,2-dihexadec-9-enoyl-sn-glycerol 3-phosphate  (cytosol)
   Genes: WP_066922889.1

65. Diacylglycerol kinase (n-C18:1) (DAGK181)
   1,2-Diacyl-sn-glycerol (dioctadec-11-enoyl, n-C18:1) + ATP -> ADP + H+ + 1,2-dioctadec-11-enoyl-sn-glycerol 3-phosphate  (cytosol)
   Genes: WP_066922889.1

66. Lysophospholipase L2 (2-acylglycerophosphoethanolamine, n-C14:1) (LPLIPAL2E141)
   2-Acyl-sn-glycero-3-phosphoethanolamine (n-C14:1) + H2O -> Sn-Glycero-3-phosphoethanolamine + H+ + Tetradecenoate (n-C14:1)  (cytosol)

67. Glycerophosphodiester phosphodiesterase (Glycerophosphoethanolamine) (GPDDA2), EC 3.1.4.46
   Sn-Glycero-3-phosphoethanolamine + H2O -> Ethanolamine + Glycerol 3-phosphate + H+  (cytosol)
   Genes: WP_066922397.1

68. Glycerol-3-phosphate acyltransferase (C12:0) (G3PAT120), EC 2.3.1.15
   Dodecanoyl-ACP (n-C12:0ACP) + Glycerol 3-phosphate -> 1-dodecanoyl-sn-glycerol 3-phosphate + Acyl carrier protein  (cytosol)
   Genes: WP_066921558.1

69. Glycerol-3-phosphate acyltransferase (C16:0) (G3PAT160), EC 2.3.1.15
   Glycerol 3-phosphate + Palmitoyl-ACP (n-C16:0ACP) -> 1-hexadecanoyl-sn-glycerol 3-phosphate + Acyl carrier protein  (cytosol)
   Genes: WP_066921558.1

70. Glycerol-3-phosphate acyltransferase (C16:1) (G3PAT161), EC 2.3.1.15
   Glycerol 3-phosphate + Cis-hexadec-9-enoyl-[acyl-carrier protein] (n-C16:1) -> 1-hexadec-9-enoyl-sn-glycerol 3-phosphate + Acyl carrier protein  (cytosol)
   Genes: WP_066921558.1

71. Glycerol-3-phosphate acyltransferase (C18:0) (G3PAT180), EC 2.3.1.15
   Glycerol 3-phosphate + Octadecanoyl-ACP (n-C18:0ACP) -> 1-octadecanoyl-sn-glycerol 3-phosphate + Acyl carrier protein  (cytosol)
   Genes: WP_066921558.1

72. Glycerol-3-phosphate acyltransferase (C18:1) (G3PAT181), EC 2.3.1.15
   Glycerol 3-phosphate + Cis-octadec-11-enoyl-[acyl-carrier protein] (n-C18:1) -> 1-octadec-11-enoyl-sn-glycerol 3-phosphate + Acyl carrier protein  (cytosol)
   Genes: WP_066921558.1

73. Glycerol-3-phosphate dehydrogenase (NAD) (G3PD1), EC 1.1.1.94
   Glycerol 3-phosphate + NAD+ <-> Dihydroxyacetone phosphate + H+ + NADH  (cytosol)
   Genes: WP_066920873.1

74. Glycerol-3-phosphate dehydrogenase (NADP) (G3PD2_1), EC 1.1.1.94
   Dihydroxyacetone phosphate + H+ + NADPH -> Glycerol 3-phosphate + NADP+  (cytosol)
   Genes: WP_066922561.1

75. Phosphatidylglycerol phosphate phosphatase (periplasm, n-C14:0) (PGPP120pp), EC 3.1.3.27
   H2O + Phosphatidylglycerophosphate (didodecanoyl, n-C12:0) -> Phosphatidylglycerol (didodecanoyl, n-C12:0) + Phosphate  (periplasm)
   Genes: WP_066921008.1

76. Cardiolipin synthase (periplasmic, n-C12:0) (CLPNS120pp)
   2 Phosphatidylglycerol (didodecanoyl, n-C12:0) <-> Cardiolipin (tetradodecanoyl, n-C12:0) + Glycerol  (periplasm)
   Genes: WP_066917948.1 or WP_083536951.1

77. Cardiolipin hydrolase (periplasm, n-C12:0) (CLPNH120pp)
   Cardiolipin (tetradodecanoyl, n-C12:0) + H2O -> H+ + 1,2-didodecanoyl-sn-glycerol 3-phosphate + Phosphatidylglycerol (didodecanoyl, n-C12:0)  (periplasm)

78. Phospholipase A2 (phosphatidate, n-C12:0) (periplasm) (PLIPA2A120pp), EC 3.1.1.4
   H2O + 1,2-didodecanoyl-sn-glycerol 3-phosphate -> 1-dodecanoyl-sn-glycerol 3-phosphate + Dodecanoate (n-C12:0) + H+  (periplasm)

79. Lysophospholipase L1 (2-acylglycerophosphotidate, n-C12:0) (periplasm) (LPLIPAL1A120pp), EC 3.1.1.5
   1-dodecanoyl-sn-glycerol 3-phosphate + H2O -> Dodecanoate (n-C12:0) + Glycerol 3-phosphate + H+  (periplasm)
   Genes: WP_066923518.1

80. Cardiolipin synthase (periplasmic, n-C14:0) (CLPNS140pp)
   2 Phosphatidylglycerol (ditetradecanoyl, n-C14:0) <-> Cardiolipin (tetratetradecanoyl, n-C14:0) + Glycerol  (periplasm)
   Genes: WP_066917948.1 or WP_083536951.1

81. Cardiolipin hydrolase (periplasm, n-C14:0) (CLPNH140pp)
   Cardiolipin (tetratetradecanoyl, n-C14:0) + H2O -> H+ + 1,2-ditetradecanoyl-sn-glycerol 3-phosphate + Phosphatidylglycerol (ditetradecanoyl, n-C14:0)  (periplasm)

82. Phospholipase A2 (phosphatidate, n-C14:0) (periplasm) (PLIPA2A140pp), EC 3.1.1.4
   H2O + 1,2-ditetradecanoyl-sn-glycerol 3-phosphate -> 1-tetradecanoyl-sn-glycerol 3-phosphate + H+ + Tetradecanoate (n-C14:0)  (periplasm)

83. Lysophospholipase L1 (2-acylglycerophosphotidate, n-C14:0) (periplasm) (LPLIPAL1A140pp), EC 3.1.1.5
   1-tetradecanoyl-sn-glycerol 3-phosphate + H2O -> Glycerol 3-phosphate + H+ + Tetradecanoate (n-C14:0)  (periplasm)
   Genes: WP_066923518.1

84. Cardiolipin synthase (periplasmic, n-C14:1) (CLPNS141pp)
   2 Phosphatidylglycerol (ditetradec-7-enoyl, n-C14:1) <-> Cardiolipin (tetratetradec-7-enoyl, n-C14:1) + Glycerol  (periplasm)
   Genes: WP_066917948.1 or WP_083536951.1

85. Cardiolipin hydrolase (periplasm, n-C14:1) (CLPNH141pp)
   Cardiolipin (tetratetradec-7-enoyl, n-C14:1) + H2O -> H+ + 1,2-ditetradec-7-enoyl-sn-glycerol 3-phosphate + Phosphatidylglycerol (ditetradec-7-enoyl, n-C14:1)  (periplasm)

86. Phospholipase A2 (phosphatidate, n-C14:1) (periplasm) (PLIPA2A141pp), EC 3.1.1.4
   H2O + 1,2-ditetradec-7-enoyl-sn-glycerol 3-phosphate -> 1-tetradec-7-enoyl-sn-glycerol 3-phosphate + H+ + Tetradecenoate (n-C14:1)  (periplasm)

87. Lysophospholipase L1 (2-acylglycerophosphotidate, n-C14:1) (periplasm) (LPLIPAL1A141pp), EC 3.1.1.5
   1-tetradec-7-enoyl-sn-glycerol 3-phosphate + H2O -> Glycerol 3-phosphate + H+ + Tetradecenoate (n-C14:1)  (periplasm)
   Genes: WP_066923518.1

88. Cardiolipin synthase (periplasmic, n-C16:0) (CLPNS160pp)
   2 Phosphatidylglycerol (dihexadecanoyl, n-C16:0) <-> Cardiolipin (tetrahexadecanoyl, n-C16:0) + Glycerol  (periplasm)
   Genes: WP_066917948.1 or WP_083536951.1

89. Cardiolipin hydrolase (periplasm, n-C16:0) (CLPNH160pp)
   Cardiolipin (tetrahexadecanoyl, n-C16:0) + H2O -> H+ + 1,2-dihexadecanoyl-sn-glycerol 3-phosphate + Phosphatidylglycerol (dihexadecanoyl, n-C16:0)  (periplasm)

90. Phospholipase A2 (phosphatidate, n-C16:0) (periplasm) (PLIPA2A160pp), EC 3.1.1.4
   H2O + 1,2-dihexadecanoyl-sn-glycerol 3-phosphate -> 1-hexadecanoyl-sn-glycerol 3-phosphate + H+ + Hexadecanoate (n-C16:0)  (periplasm)

91. Lysophospholipase L1 (2-acylglycerophosphotidate, n-C16:0) (periplasm) (LPLIPAL1A160pp), EC 3.1.1.5
   1-hexadecanoyl-sn-glycerol 3-phosphate + H2O -> Glycerol 3-phosphate + H+ + Hexadecanoate (n-C16:0)  (periplasm)
   Genes: WP_066923518.1

92. Cardiolipin synthase (periplasmic, n-C16:1) (CLPNS161pp)
   2 Phosphatidylglycerol (dihexadec-9-enoyl, n-C16:1) <-> Cardiolipin (tetrahexadec-9-enoyl, n-C16:1) + Glycerol  (periplasm)
   Genes: WP_066917948.1 or WP_083536951.1

93. Cardiolipin hydrolase (periplasm, n-C16:1) (CLPNH161pp)
   Cardiolipin (tetrahexadec-9-enoyl, n-C16:1) + H2O -> H+ + 1,2-dihexadec-9-enoyl-sn-glycerol 3-phosphate + Phosphatidylglycerol (dihexadec-9-enoyl, n-C16:1)  (periplasm)

94. Phosphatidate phosphatase (periplasmic, n-C16:1) (PAPA161pp)
   H2O + 1,2-dihexadec-9-enoyl-sn-glycerol 3-phosphate -> 1,2-Diacyl-sn-glycerol (dihexadec-9-enoyl, n-C16:1) + Phosphate  (periplasm)

95. Phospholipase A2 (phosphatidate, n-C16:1) (periplasm) (PLIPA2A161pp)
   H2O + 1,2-dihexadec-9-enoyl-sn-glycerol 3-phosphate -> 1-hexadec-9-enoyl-sn-glycerol 3-phosphate + H+ + Hexadecenoate (n-C16:1)  (periplasm)

96. Lysophospholipase L1 (2-acylglycerophosphotidate, n-C16:1) (periplasm) (LPLIPAL1A161pp)
   1-hexadec-9-enoyl-sn-glycerol 3-phosphate + H2O -> Glycerol 3-phosphate + H+ + Hexadecenoate (n-C16:1)  (periplasm)
   Genes: WP_066923518.1

97. Cardiolipin synthase (periplasmic, n-C18:0) (CLPNS180pp)
   2 Phosphatidylglycerol (dioctadecanoyl, n-C18:0) <-> Cardiolipin (tetraoctadecanoyl, n-C18:0) + Glycerol  (periplasm)
   Genes: WP_066917948.1 or WP_083536951.1

98. Cardiolipin hydrolase (periplasm, n-C18:0) (CLPNH180pp)
   Cardiolipin (tetraoctadecanoyl, n-C18:0) + H2O -> H+ + 1,2-dioctadecanoyl-sn-glycerol 3-phosphate + Phosphatidylglycerol (dioctadecanoyl, n-C18:0)  (periplasm)

99. Phospholipase A2 (phosphatidate, n-C18:0) (periplasm) (PLIPA2A180pp), EC 3.1.1.4
   H2O + 1,2-dioctadecanoyl-sn-glycerol 3-phosphate -> 1-octadecanoyl-sn-glycerol 3-phosphate + H+ + Octadecanoate (n-C18:0)  (periplasm)

100. Lysophospholipase L1 (2-acylglycerophosphotidate, n-C18:0) (periplasm) (LPLIPAL1A180pp), EC 3.1.1.5
   1-octadecanoyl-sn-glycerol 3-phosphate + H2O -> Glycerol 3-phosphate + H+ + Octadecanoate (n-C18:0)  (periplasm)
   Genes: WP_066923518.1

101. Cardiolipin synthase (periplasmic, n-C18:1) (CLPNS181pp)
   2 Phosphatidylglycerol (dioctadec-11-enoyl, n-C18:1) <-> Cardiolipin (tetraoctadec-11-enoyl, n-C18:1) + Glycerol  (periplasm)
   Genes: WP_066917948.1 or WP_083536951.1

102. Cardiolipin hydrolase (periplasm, n-C18:1) (CLPNH181pp)
   Cardiolipin (tetraoctadec-11-enoyl, n-C18:1) + H2O -> H+ + 1,2-dioctadec-11-enoyl-sn-glycerol 3-phosphate + Phosphatidylglycerol (dioctadec-11-enoyl, n-C18:1)  (periplasm)

103. Phospholipase A2 (phosphatidate, n-C18:1) (periplasm) (PLIPA2A181pp)
   H2O + 1,2-dioctadec-11-enoyl-sn-glycerol 3-phosphate -> 1-octadec-11-enoyl-sn-glycerol 3-phosphate + H+ + Octadecenoate (n-C18:1)  (periplasm)

104. Lysophospholipase L1 (2-acylglycerophosphotidate, n-C18:1) (periplasm) (LPLIPAL1A181pp)
   1-octadec-11-enoyl-sn-glycerol 3-phosphate + H2O -> Glycerol 3-phosphate + H+ + Octadecenoate (n-C18:1)  (periplasm)
   Genes: WP_066923518.1

105. Phosphatidylglycerol phosphate phosphatase (periplasm, n-C14:0) (PGPP140pp)
   H2O + Phosphatidylglycerophosphate (ditetradecanoyl, n-C14:0) -> Phosphatidylglycerol (ditetradecanoyl, n-C14:0) + Phosphate  (periplasm)
   Genes: WP_066921008.1

106. Phosphatidylglycerol phosphate phosphatase (periplasm, n-C14:1) (PGPP141pp)
   H2O + Phosphatidylglycerophosphate (ditetradec-7-enoyl, n-C14:1) -> Phosphatidylglycerol (ditetradec-7-enoyl, n-C14:1) + Phosphate  (periplasm)
   Genes: WP_066921008.1

107. Phosphatidylglycerol phosphate phosphatase (periplasm, n-C16:0) (PGPP160pp), EC 3.1.3.27
   H2O + Phosphatidylglycerophosphate (dihexadecanoyl, n-C16:0) -> Phosphatidylglycerol (dihexadecanoyl, n-C16:0) + Phosphate  (periplasm)
   Genes: WP_066921008.1

108. Phosphatidylglycerol phosphate phosphatase (periplasm, n-C16:1) (PGPP161pp), EC 3.1.3.27
   H2O + Phosphatidylglycerophosphate (dihexadec-9-enoyl, n-C16:1) -> Phosphatidylglycerol (dihexadec-9-enoyl, n-C16:1) + Phosphate  (periplasm)
   Genes: WP_066921008.1

109. Phosphatidylglycerol phosphate phosphatase (periplasm, n-C18:0) (PGPP180pp), EC 3.1.3.27
   H2O + Phosphatidylglycerophosphate (dioctadecanoyl, n-C18:0) -> Phosphatidylglycerol (dioctadecanoyl, n-C18:0) + Phosphate  (periplasm)
   Genes: WP_066921008.1

110. Phosphatidylglycerol phosphate phosphatase (periplasm, n-C18:1) (PGPP181pp), EC 3.1.3.27
   H2O + Phosphatidylglycerophosphate (dioctadec-11-enoyl, n-C18:1) -> Phosphatidylglycerol (dioctadec-11-enoyl, n-C18:1) + Phosphate  (periplasm)
   Genes: WP_066921008.1

111. Phospholipase A1 (phosphatidylethanolamine, n-C14:1) (periplasm) (PLIPA1E141pp)
   H2O + Phosphatidylethanolamine (ditetradec-7-enoyl, n-C14:1) -> 2-Acyl-sn-glycero-3-phosphoethanolamine (n-C14:1) + H+ + Tetradecenoate (n-C14:1)  (periplasm)

112. Phospholipase A2 (phosphatidylethanolamine, n-C12:0) (periplasm) (PLIPA2E120pp)
   H2O + Phosphatidylethanolamine (didodecanoyl, n-C12:0) -> 1-Acyl-sn-glycero-3-phosphoethanolamine (n-C12:0) + Dodecanoate (n-C12:0) + H+  (periplasm)

113. Lysophospholipase L1 (2-acylglycerophosphoethanolamine, n-C12:0) (periplasm) (LPLIPAL1E120pp)
   1-Acyl-sn-glycero-3-phosphoethanolamine (n-C12:0) + H2O -> Dodecanoate (n-C12:0) + Sn-Glycero-3-phosphoethanolamine + H+  (periplasm)
   Genes: WP_066923518.1

114. Phospholipase A2 (phosphatidylethanolamine, n-C14:0) (periplasm) (PLIPA2E140pp)
   H2O + Phosphatidylethanolamine (ditetradecanoyl, n-C14:0) -> 1-Acyl-sn-glycero-3-phosphoethanolamine (n-C14:0) + H+ + Tetradecanoate (n-C14:0)  (periplasm)

115. Lysophospholipase L1 (2-acylglycerophosphoethanolamine, n-C14:0) (periplasm) (LPLIPAL1E140pp)
   1-Acyl-sn-glycero-3-phosphoethanolamine (n-C14:0) + H2O -> Sn-Glycero-3-phosphoethanolamine + H+ + Tetradecanoate (n-C14:0)  (periplasm)
   Genes: WP_066923518.1

116. Phospholipase A2 (phosphatidylethanolamine, n-C14:1) (periplasm) (PLIPA2E141pp)
   H2O + Phosphatidylethanolamine (ditetradec-7-enoyl, n-C14:1) -> 1-Acyl-sn-glycero-3-phosphoethanolamine (n-C14:1) + H+ + Tetradecenoate (n-C14:1)  (periplasm)

117. Lysophospholipase L1 (2-acylglycerophosphoethanolamine, n-C14:1) (periplasm) (LPLIPAL1E141pp)
   1-Acyl-sn-glycero-3-phosphoethanolamine (n-C14:1) + H2O -> Sn-Glycero-3-phosphoethanolamine + H+ + Tetradecenoate (n-C14:1)  (periplasm)
   Genes: WP_066923518.1

118. Phospholipase A2 (phosphatidylethanolamine, n-C16:0) (periplasm) (PLIPA2E160pp)
   H2O + Phosphatidylethanolamine (dihexadecanoyl, n-C16:0) -> 1-Acyl-sn-glycero-3-phosphoethanolamine (n-C16:0) + H+ + Hexadecanoate (n-C16:0)  (periplasm)

119. Lysophospholipase L1 (2-acylglycerophosphoethanolamine, n-C16:0) (periplasm) (LPLIPAL1E160pp)
   1-Acyl-sn-glycero-3-phosphoethanolamine (n-C16:0) + H2O -> Sn-Glycero-3-phosphoethanolamine + H+ + Hexadecanoate (n-C16:0)  (periplasm)
   Genes: WP_066923518.1

120. Phospholipase A2 (phosphatidylethanolamine, n-C18:0) (periplasm) (PLIPA2E180pp)
   H2O + Phosphatidylethanolamine (dioctadecanoyl, n-C18:0) -> 1-Acyl-sn-glycero-3-phosphoethanolamine (n-C18:0) + H+ + Octadecanoate (n-C18:0)  (periplasm)

121. Lysophospholipase L1 (2-acylglycerophosphoethanolamine, n-C18:0) (periplasm) (LPLIPAL1E180pp)
   1-Acyl-sn-glycero-3-phosphoethanolamine (n-C18:0) + H2O -> Sn-Glycero-3-phosphoethanolamine + H+ + Octadecanoate (n-C18:0)  (periplasm)
   Genes: WP_066923518.1

Genes: WP_066920599.1, WP_066920125.1, WP_083537085.1, WP_066918669.1, WP_066918969.1, WP_066917948.1, WP_083536951.1, WP_066922889.1, WP_066920735.1, WP_066921558.1, WP_066920873.1, WP_066922561.1, WP_066922397.1, WP_066923518.1, WP_066921008.1, WP_066920209.1, WP_083536432.1, WP_066920986.1, WP_066918972.1